Pathway: O-Antigen nucleotide sugar biosynthesis - Lawsonibacter asaccharolyticus
KEGG pathway lasa00541
Organism: Lawsonibacter asaccharolyticus (Prokaryotes > Bacteria > Clostridia > Lawsonibacter)
The steps and any description are KEGG's general ones. This genome's genes are matched to them by orthology.
Class: Metabolism > Glycan biosynthesis and metabolism

[Reactions]
- UDP-N-acetyl-alpha-D-glucosamine <=> UDP-N-acetyl-D-mannosamine (R00420, EC 5.1.3.14). Catalysed by UDP-N-acetylglucosamine 2-epimerase (non-hydrolysing): wecB (L9O85_06410).
- N-Acetyl-alpha-D-glucosamine 1-phosphate => UDP-N-acetyl-alpha-D-glucosamine. UTP + N-Acetyl-alpha-D-glucosamine 1-phosphate <=> Diphosphate + UDP-N-acetyl-alpha-D-glucosamine (R00416, EC 2.7.7.23). Catalysed by bifunctional UDP-N-acetylglucosamine pyrophosphorylase / glucosamine-1-phosphate N-acetyltransferase: L9O85_11085.

[Other genes on the map]
- galE (L9O85_02040): UDP-glucose 4-epimerase GalE [K01784; EC 5.1.3.2]
- glf (L9O85_14800): UDP-galactopyranose mutase [K01854; EC 5.4.99.9]
